gene31631-v1.0-hybrid targets
Fragaria vesca, PlantRegMap

Method: promoter scan with the factor's binding motif, no further support

Genes with the motif in their promoter (283):
gene00128-v1.0-hybrid gene00414-v1.0-hybrid gene00486-v1.0-hybrid gene00858-v1.0-hybrid gene00919-v1.0-hybrid gene00960-v1.0-hybrid gene00965-v1.0-hybrid gene01312-v1.0-hybrid gene01339-v1.0-hybrid gene01823-v1.0-hybrid gene02145-v1.0-hybrid gene02146-v1.0-hybrid gene02287-v1.0-hybrid gene02403-v1.0-hybrid gene02432-v1.0-hybrid gene02698-v1.0-hybrid gene03041-v1.0-hybrid gene03047-v1.0-hybrid gene03048-v1.0-hybrid gene03086-v1.0-hybrid gene03087-v1.0-hybrid gene03103-v1.0-hybrid gene03111-v1.0-hybrid gene03123-v1.0-hybrid gene03337-v1.0-hybrid
gene03349-v1.0-hybrid gene03460-v1.0-hybrid gene03492-v1.0-hybrid gene03529-v1.0-hybrid gene03724-v1.0-hybrid gene04210-v1.0-hybrid gene04289-v1.0-hybrid gene04316-v1.0-hybrid gene04435-v1.0-hybrid gene04910-v1.0-hybrid gene05010-v1.0-hybrid gene05190-v1.0-hybrid gene05199-v1.0-hybrid gene05200-v1.0-hybrid gene05234-v1.0-hybrid gene05383-v1.0-hybrid gene05483-v1.0-hybrid gene06030-v1.0-hybrid gene06058-v1.0-hybrid gene06406-v1.0-hybrid gene06568-v1.0-hybrid gene06569-v1.0-hybrid gene06888-v1.0-hybrid gene06896-v1.0-hybrid gene07345-v1.0-hybrid
gene07367-v1.0-hybrid gene07616-v1.0-hybrid gene07631-v1.0-hybrid gene07688-v1.0-hybrid gene07916-v1.0-hybrid gene07996-v1.0-hybrid gene08005-v1.0-hybrid gene08043-v1.0-hybrid gene08044-v1.0-hybrid gene08342-v1.0-hybrid gene08924-v1.0-hybrid gene09207-v1.0-hybrid gene09244-v1.0-hybrid gene09272-v1.0-hybrid gene09365-v1.0-hybrid gene09381-v1.0-hybrid gene09395-v1.0-hybrid gene09521-v1.0-hybrid gene09569-v1.0-hybrid gene09849-v1.0-hybrid gene09883-v1.0-hybrid gene10139-v1.0-hybrid gene10201-v1.0-hybrid gene10349-v1.0-hybrid gene10391-v1.0-hybrid
gene10486-v1.0-hybrid gene10487-v1.0-hybrid gene10654-v1.0-hybrid gene10841-v1.0-hybrid gene10922-v1.0-hybrid gene11032-v1.0-hybrid gene11033-v1.0-hybrid gene11182-v1.0-hybrid gene11183-v1.0-hybrid gene11202-v1.0-hybrid gene11527-v1.0-hybrid gene11827-v1.0-hybrid gene11835-v1.0-hybrid gene11845-v1.0-hybrid gene11990-v1.0-hybrid gene12055-v1.0-hybrid gene12226-v1.0-hybrid gene12227-v1.0-hybrid gene12403-v1.0-hybrid gene12441-v1.0-hybrid gene12514-v1.0-hybrid gene12879-v1.0-hybrid gene13027-v1.0-hybrid gene13368-v1.0-hybrid gene13372-v1.0-hybrid
gene13696-v1.0-hybrid gene13739-v1.0-hybrid gene13826-v1.0-hybrid gene13858-v1.0-hybrid gene13989-v1.0-hybrid gene14047-v1.0-hybrid gene14116-v1.0-hybrid gene14156-v1.0-hybrid gene14449-v1.0-hybrid gene14563-v1.0-hybrid gene15071-v1.0-hybrid gene15282-v1.0-hybrid gene15300-v1.0-hybrid gene15337-v1.0-hybrid gene15338-v1.0-hybrid gene15492-v1.0-hybrid gene15558-v1.0-hybrid gene16114-v1.0-hybrid gene16135-v1.0-hybrid gene16173-v1.0-hybrid gene16388-v1.0-hybrid gene16828-v1.0-hybrid gene16831-v1.0-hybrid gene16847-v1.0-hybrid gene16923-v1.0-hybrid
gene16966-v1.0-hybrid gene16996-v1.0-hybrid gene17127-v1.0-hybrid gene17158-v1.0-hybrid gene17191-v1.0-hybrid gene17201-v1.0-hybrid gene17202-v1.0-hybrid gene17222-v1.0-hybrid gene17316-v1.0-hybrid gene17383-v1.0-hybrid gene17608-v1.0-hybrid gene17711-v1.0-hybrid gene17916-v1.0-hybrid gene17977-v1.0-hybrid gene18109-v1.0-hybrid gene18307-v1.0-hybrid gene18771-v1.0-hybrid gene18773-v1.0-hybrid gene18910-v1.0-hybrid gene18924-v1.0-hybrid gene19227-v1.0-hybrid gene19252-v1.0-hybrid gene19442-v1.0-hybrid gene19621-v1.0-hybrid gene19630-v1.0-hybrid
gene19722-v1.0-hybrid gene19736-v1.0-hybrid gene20007-v1.0-hybrid gene20012-v1.0-hybrid gene20013-v1.0-hybrid gene20176-v1.0-hybrid gene20364-v1.0-hybrid gene20396-v1.0-hybrid gene20476-v1.0-hybrid gene20507-v1.0-hybrid gene20678-v1.0-hybrid gene20817-v1.0-hybrid gene20842-v1.0-hybrid gene20845-v1.0-hybrid gene20902-v1.0-hybrid gene20903-v1.0-hybrid gene21100-v1.0-hybrid gene21113-v1.0-hybrid gene21225-v1.0-hybrid gene21630-v1.0-hybrid gene21710-v1.0-hybrid gene21712-v1.0-hybrid gene21794-v1.0-hybrid gene21799-v1.0-hybrid gene21833-v1.0-hybrid
gene21849-v1.0-hybrid gene21850-v1.0-hybrid gene22027-v1.0-hybrid gene22067-v1.0-hybrid gene22083-v1.0-hybrid gene22084-v1.0-hybrid gene22091-v1.0-hybrid gene22172-v1.0-hybrid gene22183-v1.0-hybrid gene22483-v1.0-hybrid gene22799-v1.0-hybrid gene22885-v1.0-hybrid gene23004-v1.0-hybrid gene23170-v1.0-hybrid gene23202-v1.0-hybrid gene23898-v1.0-hybrid gene23956-v1.0-hybrid gene24124-v1.0-hybrid gene24174-v1.0-hybrid gene24197-v1.0-hybrid gene24294-v1.0-hybrid gene24777-v1.0-hybrid gene24778-v1.0-hybrid gene25189-v1.0-hybrid gene25195-v1.0-hybrid
gene25622-v1.0-hybrid gene25704-v1.0-hybrid gene25838-v1.0-hybrid gene25868-v1.0-hybrid gene25974-v1.0-hybrid gene26042-v1.0-hybrid gene26163-v1.0-hybrid gene26322-v1.0-hybrid gene26382-v1.0-hybrid gene26892-v1.0-hybrid gene27034-v1.0-hybrid gene27052-v1.0-hybrid gene27085-v1.0-hybrid gene27089-v1.0-hybrid gene27116-v1.0-hybrid gene27302-v1.0-hybrid gene27373-v1.0-hybrid gene27450-v1.0-hybrid gene27451-v1.0-hybrid gene27916-v1.0-hybrid gene27989-v1.0-hybrid gene28282-v1.0-hybrid gene28431-v1.0-hybrid gene28432-v1.0-hybrid gene28478-v1.0-hybrid
gene28655-v1.0-hybrid gene28768-v1.0-hybrid gene28967-v1.0-hybrid gene29065-v1.0-hybrid gene29227-v1.0-hybrid gene29272-v1.0-hybrid gene29603-v1.0-hybrid gene30010-v1.0-hybrid gene30102-v1.0-hybrid gene30247-v1.0-hybrid gene30329-v1.0-hybrid gene30359-v1.0-hybrid gene30437-v1.0-hybrid gene30551-v1.0-hybrid gene30574-v1.0-hybrid gene30747-v1.0-hybrid gene30830-v1.0-hybrid gene30955-v1.0-hybrid gene30962-v1.0-hybrid gene31128-v1.0-hybrid gene31222-v1.0-hybrid gene31456-v1.0-hybrid gene31675-v1.0-hybrid gene31736-v1.0-hybrid gene31746-v1.0-hybrid
gene31892-v1.0-hybrid gene31895-v1.0-hybrid gene32103-v1.0-hybrid gene32688-v1.0-hybrid gene32689-v1.0-hybrid gene33417-v1.0-hybrid gene33858-v1.0-hybrid gene33911-v1.0-hybrid gene34000-v1.0-hybrid gene34029-v1.0-hybrid gene34079-v1.0-hybrid gene34095-v1.0-hybrid gene34096-v1.0-hybrid gene34131-v1.0-hybrid gene34143-v1.0-hybrid gene34203-v1.0-hybrid gene34320-v1.0-hybrid gene34349-v1.0-hybrid gene34369-v1.0-hybrid gene34467-v1.0-hybrid gene34494-v1.0-hybrid gene34623-v1.0-hybrid gene34665-v1.0-hybrid gene34792-v1.0-hybrid gene34800-v1.0-hybrid
gene34867-v1.0-hybrid gene34886-v1.0-hybrid gene34894-v1.0-hybrid gene34907-v1.0-hybrid gene34912-v1.0-hybrid gene34914-v1.0-hybrid gene35028-v1.0-hybrid gene35090-v1.0-hybrid
